Folate Metabolism in Agromyces aureus AR33
Subsystem of EMBL GEMs Agromyces aureus AR33, a genome-scale metabolic model of Agromyces aureus AR33. It holds 13 reactions and 11 genes.
The model file names no subsystems; reactions are grouped by the subsystem or pathway that their identifiers have in BiGG, VMH, KEGG or MetaCyc, so a group may be only a fragment of its pathway.

reaction | equation | compartment | EC | gene rule | PMID
Folate reductase | NADPH + Folate => 7,8-Dihydrofolate + NADP+ | cytosol | 1.5.1.3 | WP_067877672.1 | -
Glycolaldehyde dehydrogenase | Glycolaldehyde + H2O + NAD+ => Glycolate + 2 H+ + NADH | cytosol | 1.2.1.21 | WP_067878630.1 | -
2-amino-4-hydroxy-6-hydroxymethyldihydropteridine diphosphokinase | ATP + 2 Amino 4 hydroxy 6 hydroxymethyl 7 8 dihydropteridine => AMP + H+ + 2 Amino 4 hydroxy 6 hydroxymethyl 7 8 dihydropteridine diphosphate | cytosol | - | WP_067879165.1 | -
Dihydropteroate synthase | 4-Aminobenzoate + 2 Amino 4 hydroxy 6 hydroxymethyl 7 8 dihydropteridine diphosphate => Dihydropteroate + Diphosphate | cytosol | 2.5.1.15 | WP_067874508.1 or WP_067879165.1 or WP_084003559.1 | -
Aminomethyltransferase | 5-Formyltetrahydrofolate + H+ => H2O + 5,10-Methenyltetrahydrofolate | cytosol | 2.1.2.10 | WP_084003365.1 | -
Methenyltetrahydrofolate cyclohydrolase | H2O + 5,10-Methenyltetrahydrofolate <=> 10-Formyltetrahydrofolate + H+ | cytosol | 3.5.4.9 | WP_067874363.1 | -
Formyltetrahydrofolate deformylase | 10-Formyltetrahydrofolate + H2O => Formate + H+ + 5,6,7,8-Tetrahydrofolate | cytosol | 3.5.1.10 | WP_067874335.1 | -
Glycine Cleavage System | Glycine + NAD+ + 5,6,7,8-Tetrahydrofolate => CO2 + 5,10-Methylenetetrahydrofolate + NADH + Ammonium | cytosol | 2.1.2.10 | WP_067874992.1 | -
Methylenetetrahydrofolate dehydrogenase (NADP) | 5,10-Methylenetetrahydrofolate + NADP+ <=> 5,10-Methenyltetrahydrofolate + NADPH | cytosol | 1.5.1.5 | WP_067874363.1 | -
Tetrahydrofolate aminomethyltransferase | H2O + 5,10-Methenyltetrahydrofolate => 5-Formyltetrahydrofolate + H+ | cytosol | 2.1.2.10 | - | -
5 formethyltetrahydrofolate cyclo ligase | 5-Formyltetrahydrofolate + ATP => ADP + 5,10-Methenyltetrahydrofolate + Phosphate | cytosol | 6.3.3.2 | WP_067874551.1 | -
Methylenetetrahydrofolate dehydrogenase  NAD | 5,10-Methylenetetrahydrofolate + NAD+ => 5,10-Methenyltetrahydrofolate + NADH | cytosol | 1.5.1.15 | WP_067874363.1 | -
5 10 methylenetetrahydrofolatereductase  NADPH | 2 H+ + 5,10-Methylenetetrahydrofolate + NADPH => 5-Methyltetrahydrofolate + NADP+ | cytosol | 1.5.1.20 | WP_067877612.1 | -